MapMan bin: Protein biosynthesis > ribosome biogenesis > large ribosomal subunit (LSU) > LSU proteome > component RPL36
Species: Cucumis sativus L.
Database: MapMan bin assignment (PLAZA 5.0)
Identifier: 17.1.2.1.37
Parent bin: Protein biosynthesis > ribosome biogenesis > large ribosomal subunit (LSU) > LSU proteome

Genes assigned to this bin (2):
- CsaV3_3G017240
- CsaV3_5G004670
